Cysteine Metabolism in Paenibacillus pinihumi DSM 23905 JCM 16419
Subsystem of EMBL GEMs Paenibacillus pinihumi DSM 23905 JCM 16419, a genome-scale metabolic model of Paenibacillus pinihumi DSM 23905 JCM 16419. It holds 14 reactions and 21 genes.
The model file names no subsystems; reactions are grouped by the subsystem or pathway that their identifiers have in BiGG, VMH, KEGG or MetaCyc, so a group may be only a fragment of its pathway.

1. Alanyl aminopeptidase (cys-gly), EC 3.4.13.18
   Cys-Gly + H2O -> L-Cysteine + Glycine  (cytosol)
   Genes: WP_028559901.1 or WP_028560030.1 or WP_028561803.1 or WP_036709138.1

2. Cysteine synthase  Thiosulfate, EC 2.5.1.47, 2.5.1.49, 4.2.99.8
   O-Acetyl-L-serine + Reduced thioredoxin + Thiosulfate <-> Acetate + L-Cysteine + H+ + Sulfite + Oxidized thioredoxin  (cytosol)
   Genes: WP_028560699.1

3. Cysteine Desulfhydrase, EC 4.4.1.8
   L-Cysteine + H2O -> Hydrogen sulfide + Ammonium + Pyruvate  (cytosol)
   Genes: WP_028560590.1 or WP_028562021.1

4. Cysteine synthase, EC 2.5.1.65
   O-Acetyl-L-serine + Hydrogen sulfide -> Acetate + L-Cysteine + H+  (cytosol)
   Genes: WP_028559346.1 or WP_028560699.1 or WP_028560807.1 or WP_028561050.1 or WP_028561696.1 or WP_028562119.1 or WP_081667383.1

5. Cysteine desulfurase
   L-Cysteine -> L-Alanine + Sulfur  (cytosol)
   Genes: WP_028561803.1

6. Cysteine transaminase, EC 2.6.1.3
   2-Oxoglutarate + L-Cysteine <-> L-Glutamate + Mercaptopyruvate  (cytosol)
   Genes: WP_028562132.1

7. Cysteine synthase, EC 2.5.1.47, 2.5.1.65
   O-Acetyl-L-serine + Hydrogen sulfide -> Acetate + L-Cysteine  (cytosol)
   Genes: WP_028560699.1

8. Sulfate adenyltransferase, EC 2.7.7.4
   ATP + GTP + H2O + Sulfate -> Adenosine 5'-phosphosulfate + GDP + Phosphate + Diphosphate  (cytosol)
   Genes: WP_028559476.1

9. Adenylyl-sulfate kinase, EC 2.7.1.25
   Adenosine 5'-phosphosulfate + ATP -> ADP + H+ + 3'-Phosphoadenylyl sulfate  (cytosol)
   Genes: WP_028559185.1 or WP_028563127.1

10. Phosphoadenylyl-sulfate reductase (thioredoxin), EC 1.8.4.8
   3'-Phosphoadenylyl sulfate + Reduced thioredoxin -> 2 H+ + Adenosine 3',5'-bisphosphate + Sulfite + Oxidized thioredoxin  (cytosol)
   Genes: WP_028559507.1 or WP_028561776.1

11. 3',5'-bisphosphate nucleotidase, EC 3.1.3.7
   H2O + Adenosine 3',5'-bisphosphate -> AMP + Phosphate  (cytosol)

12. Serine O-acetyltransferase, EC 2.3.1.30
   Acetyl-CoA + L-Serine <-> O-Acetyl-L-serine + Coenzyme A  (cytosol)
   Genes: WP_028559458.1

13. O-acetyl-L-serine sulfhydrylase, EC 2.5.1.47
   O-Acetyl-L-serine + Thiosulfate -> Acetate + S-Sulfo-L-cysteine  (cytosol)
   Genes: WP_028560699.1 or WP_028561433.1 or WP_028562021.1

14. S-sulfo-L-cysteine sulfite lyase
   2 Reduced glutathione + S-Sulfo-L-cysteine -> L-Cysteine + Oxidized glutathione + H+ + Sulfite  (cytosol)

Genes: WP_028559185.1, WP_028563127.1, WP_028560699.1, WP_028559901.1, WP_028560030.1, WP_028561803.1, WP_036709138.1, WP_028560590.1, WP_028562021.1, WP_028559346.1, WP_028560807.1, WP_028561050.1, WP_028561696.1, WP_028562119.1, WP_081667383.1, WP_028562132.1, WP_028559507.1, WP_028561776.1, WP_028559476.1, WP_028559458.1, WP_028561433.1